A KEGG organism pathway
Organism: Marasmius oreades (fairy-ring mushroom) (Eukaryotes > Fungi > Basidiomycetes > Agaricomycetes)
Projected from a reference pathway through KEGG orthologs, so not all of it need apply to this organism.

[Reaction sequence 1 (genes listed for only part of it)]
1) L-Tryptophan => L-Formylkynurenine. L-Tryptophan + Oxygen <=> L-Formylkynurenine (R00678, EC 1.13.11.52). Catalysed by indoleamine 2,3-dioxygenase: E1B28_000370 (66069446), E1B28_009296 (66078372), E1B28_010883 (66079958), E1B28_010889 (66079964).
2) L-Formylkynurenine => L-Kynurenine. Reaction R01959. No gene is listed for this step.
3) L-Kynurenine => 3-Hydroxy-L-kynurenine. L-Kynurenine + Oxygen + NADPH + H+ <=> 3-Hydroxy-L-kynurenine + NADP+ + H2O (R01960, EC 1.14.13.9). Catalysed by kynurenine 3-monooxygenase: E1B28_008703 (66077779).
4) 3-Hydroxy-L-kynurenine => 3-Hydroxyanthranilate. 3-Hydroxy-L-kynurenine + H2O <=> 3-Hydroxyanthranilate + L-Alanine (R02668, EC 3.7.1.3). Catalysed by kynureninase: E1B28_008704 (66077780).
5) 3-Hydroxyanthranilate => 2-Amino-3-carboxymuconate semialdehyde. 3-Hydroxyanthranilate + Oxygen <=> 2-Amino-3-carboxymuconate semialdehyde (R02665, EC 1.13.11.6). Catalysed by 3-hydroxyanthranilate 3,4-dioxygenase: BNA12 (66074936).
6) 2-Amino-3-carboxymuconate semialdehyde => 2-Aminomuconate semialdehyde. 2-Amino-3-carboxymuconate semialdehyde <=> 2-Aminomuconate semialdehyde + CO2 (R04323, EC 4.1.1.45). Catalysed by aminocarboxymuconate-semialdehyde decarboxylase: E1B28_004171 (66073247).
7) 2-Aminomuconate semialdehyde => 2-Aminomuconate. Reaction R03889. No gene is listed for this step.

[Further reactions]
* 5-Hydroxy-L-tryptophan => Serotonin. 5-Hydroxy-L-tryptophan <=> Serotonin + CO2 (R02701, EC 4.1.1.28). Catalysed by aromatic-L-amino-acid/L-tryptophan decarboxylase: E1B28_010042 (66079118).
* L-Tryptophan => Tryptamine. L-Tryptophan <=> Tryptamine + CO2 (R00685, EC 4.1.1.105, 4.1.1.28). Catalysed by aromatic-L-amino-acid/L-tryptophan decarboxylase: E1B28_010042.
* 3-Hydroxyanthranilate => Cinnavalininate. 2 3-Hydroxyanthranilate + 4 Oxygen <=> Cinnavalininate + 2 Superoxide + 2 Hydrogen peroxide + 2 H+ (R02670, EC 1.11.1.6). Catalysed by catalase: E1B28_008451 (66077527), E1B28_010309 (66079385), E1B28_011409 (66080484).
* Indole-3-acetaldehyde => Indole-3-acetate. Indole-3-acetaldehyde + NAD+ + H2O <=> Indole-3-acetate + NADH + H+ (R02678, EC 1.2.1.3). Catalysed by aldehyde dehydrogenase (NAD+): E1B28_001181 (66070257), E1B28_002155 (66071231), E1B28_004448 (66073524), E1B28_005261 (66074337), E1B28_005280 (66074356), E1B28_005282 (66074358), E1B28_005629 (66074705), E1B28_006037 (66075113), E1B28_009454 (66078530), E1B28_010616 (66079692), E1B28_010618 (66079694), E1B28_013156 (66082231); aldehyde dehydrogenase family 7 member A1: E1B28_006610 (66075686).
* (Indol-3-yl)acetamide => Indole-3-acetate. (Indol-3-yl)acetamide + H2O <=> Indole-3-acetate + Ammonia (R03096, EC 3.5.1.4). Catalysed by amidase: E1B28_000300 (66069376), E1B28_000859 (66069935), E1B28_005767 (66074843), E1B28_006517 (66075593).
* L-Tryptophan => Indolepyruvate. L-Tryptophan + 2-Oxoglutarate <=> Indolepyruvate + L-Glutamate (R00684, EC 2.6.1.27). Catalysed by tryptophan aminotransferase: E1B28_009660 (66078736), E1B28_010878 (66079953), E1B28_010888 (66079963).
* 3-Indoleacetonitrile => Indole-3-acetate. 3-Indoleacetonitrile + 2 H2O <=> Indole-3-acetate + Ammonia (R03093, EC 3.5.5.1). Catalysed by nitrilase: E1B28_002226 (66071302), E1B28_010491 (66079567), E1B28_010562 (66079638).
* L-Formylkynurenine => Formylanthranilate. L-Formylkynurenine + H2O <=> Formylanthranilate + L-Alanine (R03936, EC 3.7.1.3). Catalysed by kynureninase: E1B28_008704.
* L-Kynurenine => Anthranilate. L-Kynurenine + H2O <=> Anthranilate + L-Alanine (R00987, EC 3.7.1.3). Catalysed by kynureninase: E1B28_008704.
* L-Kynurenine => 4-(2-Aminophenyl)-2,4-dioxobutanoate. L-Kynurenine + 2-Oxoglutarate <=> 4-(2-Aminophenyl)-2,4-dioxobutanoate + L-Glutamate (R01956, EC 2.6.1.7). Catalysed by kynurenine aminotransferase: E1B28_004480 (66073556).
* 3-Hydroxy-L-kynurenine => 4-(2-Amino-3-hydroxyphenyl)-2,4-dioxobutanoate. 3-Hydroxy-L-kynurenine + 2-Oxoglutarate <=> 4-(2-Amino-3-hydroxyphenyl)-2,4-dioxobutanoate + L-Glutamate (R04171, EC 2.6.1.7). Catalysed by kynurenine aminotransferase: E1B28_004480.
* 2-Oxoadipate => Glutaryl-CoA. 2-Oxoadipate + CoA + NAD+ <=> Glutaryl-CoA + CO2 + NADH + H+ (R01933, EC 1.2.1.-). Catalysed by dihydrolipoyl dehydrogenase: LPD1 (66075104); 2-oxoglutarate dehydrogenase E2 component (dihydrolipoamide succinyltransferase): E1B28_006170 (66075246); 2-oxoadipate dehydrogenase E1 component: E1B28_005474 (66074550).
* Glutaryl-CoA => Crotonoyl-CoA. Glutaryl-CoA + Electron-transferring flavoprotein <=> Crotonoyl-CoA + Reduced electron-transferring flavoprotein + CO2 (R02488, EC 1.3.8.6). Catalysed by glutaryl-CoA dehydrogenase: E1B28_010160 (66079236).
* Crotonoyl-CoA => (S)-3-Hydroxybutanoyl-CoA. (S)-3-Hydroxybutanoyl-CoA <=> Crotonoyl-CoA + H2O (R03026, EC 4.2.1.17). Catalysed by enoyl-CoA hydratase: E1B28_010001 (66079077).
* Acetoacetyl-CoA => Acetyl-CoA. 2 Acetyl-CoA <=> CoA + Acetoacetyl-CoA (R00238, EC 2.3.1.9). Catalysed by acetyl-CoA C-acetyltransferase: E1B28_004437 (66073513).
* 5-Hydroxy-L-tryptophan => 5-Hydroxyindolepyruvate. 5-Hydroxy-L-tryptophan + 2-Oxoglutarate <=> 5-Hydroxyindolepyruvate + L-Glutamate (R02700, EC 2.6.1.27). Catalysed by tryptophan aminotransferase: E1B28_009660, E1B28_010878, E1B28_010888.
* 5-Hydroxy-L-tryptophan => 5-Hydroxy-N-formylkynurenine. 5-Hydroxy-L-tryptophan + Oxygen <=> 5-Hydroxy-N-formylkynurenine (R02702, EC 1.13.11.52). Catalysed by indoleamine 2,3-dioxygenase: E1B28_000370, E1B28_009296, E1B28_010883, E1B28_010889.
* 5-Hydroxykynurenine => 5-Hydroxykynurenamine. 5-Hydroxykynurenamine + CO2 <=> 5-Hydroxykynurenine (R04909, EC 4.1.1.28). Catalysed by aromatic-L-amino-acid/L-tryptophan decarboxylase: E1B28_010042.
* 5-Hydroxyindoleacetaldehyde => 5-Hydroxyindoleacetate. 5-Hydroxyindoleacetaldehyde + NAD+ + H2O <=> 5-Hydroxyindoleacetate + H+ + NADH (R04903, EC 1.2.1.3). Catalysed by aldehyde dehydrogenase (NAD+): E1B28_001181, E1B28_002155, E1B28_004448, E1B28_005261, E1B28_005280, E1B28_005282, E1B28_005629, E1B28_006037, E1B28_009454, E1B28_010616, E1B28_010618, E1B28_013156; aldehyde dehydrogenase family 7 member A1: E1B28_006610.
* Serotonin => Formyl-5-hydroxykynurenamine. Serotonin + Oxygen <=> Formyl-5-hydroxykynurenamine (R02909, EC 1.13.11.52). Catalysed by indoleamine 2,3-dioxygenase: E1B28_000370, E1B28_009296, E1B28_010883, E1B28_010889.
* Melatonin => Formyl-N-acetyl-5-methoxykynurenamine. Melatonin + Oxygen <=> Formyl-N-acetyl-5-methoxykynurenamine (R03628, EC 1.13.11.52). Catalysed by indoleamine 2,3-dioxygenase: E1B28_000370, E1B28_009296, E1B28_010883, E1B28_010889.
* Melatonin => 6-Hydroxymelatonin. Melatonin + [Reduced NADPH---hemoprotein reductase] + Oxygen <=> 6-Hydroxymelatonin + [Oxidized NADPH---hemoprotein reductase] + H2O (R03629, EC 1.14.14.1). Catalysed by cytochrome P450 / NADPH-cytochrome P450 reductase: E1B28_007036 (66076112).

[Other genes on the map]
* E1B28_013419 (66082494): uncharacterized protein [K00838; EC 2.6.1.57, 2.6.1.39, 2.6.1.27, 2.6.1.5]

Name of this pathway: Tryptophan metabolism - Marasmius oreades (fairy-ring mushroom)
KEGG pathway more00380
Class: Metabolism > Amino acid metabolism
